A KEGG organism pathway
Organism: Echinicola marina (Prokaryotes > Bacteria > Bacteroidota > Echinicola)
Genes are placed on KEGG's reference pathway by orthology. The organism may not use every step.

## Interactions and regulation (reference wiring, genes placed by orthology)
  Key: -> activation, -| inhibition, => induced expression, =| repressed expression, --- binding, -+- dissociation, ..> indirect effect, -/- lost interaction, ... state change.
  Orthophosphate is linked to KZP23_00205 [phoR]/KZP23_07220 [phoR] (relation type not given)
  KZP23_00205 [phoR]/KZP23_07220 [phoR] -> KZP23_00200 [phoB1] (phosphorylation)

## Genes
  KZP23_00205: two-component sensor histidine kinase [K07636; EC 2.7.13.3]
  KZP23_07220: HAMP domain-containing histidine kinase [K07636; EC 2.7.13.3]
  KZP23_00200: response regulator transcription factor [K07658]
  KZP23_12225: TolC family protein [K07796]
  KZP23_16100: TolC family protein [K07796]
  KZP23_16380: TolC family protein [K07796]
  KZP23_12230: efflux RND transporter periplasmic adaptor subunit [K07798]
  KZP23_16105: efflux RND transporter periplasmic adaptor subunit [K07798]
  KZP23_16385: efflux RND transporter periplasmic adaptor subunit [K07798]
  KZP23_16095: efflux RND transporter permease subunit [K07787]
  KZP23_16375: efflux RND transporter permease subunit [K07787]
  KZP23_17765: response regulator [K07668]
  dnaA (KZP23_00005): chromosomal replication initiator protein DnaA [K02313]
  KZP23_17075: lantibiotic dehydratase [K20483; EC 3.13.2.4]
  KZP23_17080: lanthionine synthetase

This pathway is Two-component system - Echinicola marina.
KEGG pathway emai02020
Class: Environmental Information Processing > Signal transduction
